Organism: Botrytis elliptica. Proteins placed by automatic annotation (unreviewed entries).

Sub-pathway: isopentenyl diphosphate from (R)-mevalonate
Step 1 of 3: mevalonate kinase (EC 2.7.1.36). Genes: BELL_0026g00090 (A0A4Z1K263)
  (R)-mevalonate + ATP = (R)-5-phosphomevalonate + ADP + H(+) [RHEA:17065]
Step 2 of 3: phosphomevalonate kinase (EC 2.7.4.2). Genes: BELL_0069g00180 (A0A4Z1JXK0)
  (R)-5-phosphomevalonate + ATP = (R)-5-diphosphomevalonate + ADP [RHEA:16341]
Step 3 of 3: diphosphomevalonate decarboxylase (EC 4.1.1.33). Genes: BELL_0065g00070 (A0A4Z1K3A2)
  (R)-5-diphosphomevalonate + ATP = isopentenyl diphosphate + ADP + CO2 + phosphate [RHEA:23732]

Not placed at a step:
Other members. Genes: BELL_0561g00010 (A0A4Z1JCW1)

Pathway: isopentenyl diphosphate biosynthesis via mevalonate pathway (isoprenoid biosynthesis) in Botrytis elliptica.
